A KEGG organism pathway
Organism: Streptococcus toyakuensis (Prokaryotes > Bacteria > Bacilli > Streptococcus)
Projected from a reference pathway through KEGG orthologs, so not all of it need apply to this organism.

Genes
STYK_16300: mevalonate kinase [K00869; EC 2.7.1.36]
sodA (STYK_07250): superoxide dismutase, Fe-Mn family [K04564; EC 1.15.1.1]

The pathway described above: Peroxisome - Streptococcus toyakuensis
KEGG pathway stoy04146
Class: Cellular Processes > Transport and catabolism

Peroxisomes are essential organelles that play a key role in redox signalling and lipid homeostasis. They contribute to many crucial metabolic processes such as fatty acid oxidation, biosynthesis of ether lipids and free radical detoxification. The biogenesis of peroxisomes starts with the early peroxins PEX3, PEX16 and PEX19 and proceeds via several steps. The import of membrane proteins into peroxisomes needs PEX19 for recognition, targeting and insertion via docking at PEX3. Matrix proteins in the cytosol are recognized by peroxisomal targeting signals (PTS) and transported to the docking complex at the peroxisomal membrane. Peroxisomes' deficiencies lead to severe and often fatal inherited peroxisomal disorders (PD). PDs are usually classified in two groups. The first group is disorders of peroxisome biogenesis which include Zellweger syndrome, and the second group is single peroxisomal enzyme deficiencies.
